Ubiquinone biosynthesis in Methanotorris igneus Kol 5

Genome GCF_000214415.1 (Euryarchaeota); 5 of 9 orthologous groups present.

- UbiC, Chorismate lyase (COG3161; EC 4.1.3.40): METIG_RS09065 (WP_048055613.1, 165 aa)
  chorismate = 4-hydroxybenzoate + pyruvate
- UbiA, 4-hydroxybenzoate polyprenyltransferase (COG0382; EC 2.5.1.39): METIG_RS05080 (WP_013799160.1, 276 aa)
  an all-trans-polyprenyl diphosphate + 4-hydroxybenzoate = a 4-hydroxy-3-(all-trans-polyprenyl)benzoate + diphosphate
- UbiD, 3-polyprenyl-4-hydroxybenzoate decarboxylase catalytic subunit (COG0043; EC 4.1.1.98): METIG_RS02325 (WP_013798638.1, 422 aa)
  a 4-hydroxy-3-(all-trans-polyprenyl)benzoate + H(+) = a 2-(all-trans-polyprenyl)phenol + CO2
- UbiX, 3-polyprenyl-4-hydroxybenzoate decarboxylase partner subunit (COG0163; EC 2.5.1.129): METIG_RS06185 (WP_013799366.1, 184 aa)
  dimethylallyl phosphate + FMNH2 = prenylated FMNH2 + phosphate
- UbiG, 2-polyprenyl-6-hydroxyphenol methylase (COG2227; EC 2.1.1.222): METIG_RS01170 (WP_172632601.1, 165 aa), METIG_RS01185 (WP_013798408.1, 207 aa), METIG_RS07730 (WP_013799657.1, 218 aa), METIG_RS09085 (WP_052297388.1, 155 aa)
  a 3-(all-trans-polyprenyl)benzene-1,2-diol + S-adenosyl-L-methionine = a 2-methoxy-6-(all-trans-polyprenyl)phenol + S-adenosyl-L-homocysteine + H(+)
Not found in this genome: UbiH (COG0654), AarF (COG0661), COQ7 (COG2941), COQ4 (COG5031)
